GMP biosynthesis via salvage pathway in Microvirga brassicacearum

Class: Purine metabolism. Proteins placed by automatic annotation (unreviewed entries).

Sub-pathway: GMP from guanine
Step 1 of 1: hypoxanthine phosphoribosyltransferase (EC 2.4.2.8); xanthine phosphoribosyltransferase (EC 2.4.2.22). Genes: gpt (FEZ63_12985, A0A5N3PA74)
  IMP + diphosphate = hypoxanthine + 5-phospho-alpha-D-ribose 1-diphosphate [RHEA:17973]
  GMP + diphosphate = guanine + 5-phospho-alpha-D-ribose 1-diphosphate [RHEA:25424]
  XMP + diphosphate = xanthine + 5-phospho-alpha-D-ribose 1-diphosphate [RHEA:10800]
